GDP-L-galactose biosynthesis

Organism: Zea mays Ki3
Source: MaizeGDB_E2P2_Ki3 E2P2 pathway table (computationally predicted pathway/genome database)
The source copy stores no step order; order and directions below are inferred from shared metabolites.

Identifier: PWY-5115
Pathway class: GDP-sugar Biosynthesis
Linked pathways: GDP-α-D-mannose -> GDP-mannose biosynthesis; GDP-β-L-galactose -> L-ascorbate biosynthesis I (L-galactose pathway)
Evidence in the reference record: computational

Summary (from the reference record of this pathway):
General Information: GDP-L-galactose is a nucleotide-sugar that is used as biosynthetic precursor of L-galactosyl residues in polysaccharides and oligosaccharides in plants [PMID 15134748, 14991405]. The L-galactosyl residues of cell wall polysaccharides, as well as those of glycoproteins only represent relatively minor components of those compounds, which helps explain the relative scarcity of information available concerning their biosynthesis. Importantly, GDP-L-galactose is also used in L-ascorbate biosynthesis I (L-galactose pathway) in plants. Enzymatic steps: The key enzyme for the conversion of GDP-D-mannose to GDP-L-galactose is the bifunctional GDP-D-mannose 3",5"-epimerase (GME) which catalyzes the reversible, dual epimerization of GDP-D-mannose into both GDP-L-galactose and GDP-L-gulose [PMID 12954627, 16413588].

Steps:
1. GDP-β-L-gulose <=> GDP-α-D-mannose (EC 5.1.3; RXN-7771)
   no enzyme is linked to this step in the database
2. GDP-α-D-mannose <=> GDP-β-L-galactose (EC 5.1.3.18; RXN-1882)
   enzyme: GDP-mannose 3,5-epimerase, encoded by Zm00029ab049740, Zm00029ab173690

Genes (2): Zm00029ab049740, Zm00029ab173690
